Reactions with no subsystem in Ihubacter massiliensis
Subsystem of 1852367.3 (emmamglass/ProbioticsAndWomensHealth), a genome-scale metabolic model of Ihubacter massiliensis. It holds 84 reactions and 176 genes.
Identifiers like ccb:Clocel_4097 are KEGG genes, often of other species, which seem to stand in for this genome's matching genes.

- 2 H+ + 2 Reducedferredoxin <=> 2 Oxidizedferredoxin + H2 in the cytosol. (FeFe)-hydrogenase (EC 1.12.7.2, 1.12.99.-), encoded by ccb:Clocel_4097 or harc:HARCEL1_02940 or hor:Hore_02090 or acf:AciM339_1163 or dalk:DSCA_39340 or cbut:ATN24_01590 or dwd:DSCW_39420 or nth:Nther_0884 or dat:HRM2_26580.
- CO2 + H+ + Succinyl-CoA + Reducedferredoxin <=> CoA + 2-Oxoglutarate + Oxidizedferredoxin in the cytosol. 2-oxoglutarate synthase (EC 1.2.7.3), encoded by mol:YLM1_1288 or mel:Metbo_2408 or barc:AOA65_1108 or mja:MJ_0537 or tfr:BR63_13315 or mmp:MMP1687 or pfu:PF1771 or mmg:MTBMA_c14150 or mfv:Mfer_0033.
- 7 H+ + Selenite + 6 Reducedferredoxin <=> 3 H2O + Selenide + 6 Oxidizedferredoxin in the cytosol. Hydrogen-sulfide:ferredoxin oxidoreductase (EC 1.8.7.1), encoded by sphe:GFH32_09795.
- 2-Hydroxyethyl-ThPP + Pyruvate <=> TPP + (2S)-2-hydroxy-2-methyl-3-oxobutanoate in the cytosol. (S)-2-Acetolactate pyruvate-lyase (carboxylating) (EC 2.2.1.6), encoded by hadh:FRZ61_09070 or amij:EQM06_00395 or svc:STVA_54960 or amic:Ami3637_06990.
- 2-Oxobutyrate + 2-Hydroxyethyl-ThPP <=> 2-Aceto-2-hydroxybutanoate + TPP in the cytosol. (S)-2-Aceto-2-hydroxybutanoate pyruvate-lyase (carboxylating) (EC 2.2.1.6), encoded by hadh:FRZ61_09070 or amij:EQM06_00395 or svc:STVA_54960 or amic:Ami3637_06990.
- Pyruvate + 2-Hydroxyethyl-ThPP <=> TPP + ALCTT in the cytosol. 2-Acetolactate pyruvate-lyase (carboxylating) (EC 2.2.1.6), encoded by hadh:FRZ61_09070 or amij:EQM06_00395 or svc:STVA_54960 or amic:Ami3637_06990.
- N-Acetylmuramoyl-Ala + H2O <=> N-Acetyl-D-muramoate + L-Alanine in the cytosol. N-Acetylmuramoyl-Ala amidohydrolase (EC 3.5.1.28), encoded by amij:EQM06_05315 or sgy:Sgly_0529 or sfq:C7J90_10750 or cls:CXIVA_17490 or bcl:ABC2815 or aoe:Clos_2547 or cth:Cthe_0605 or aur:HMPREF9243_1865 or roc:HF520_02550 or bcy:Bcer98_3449 or roc:HF520_10795 or tur:AT726_03815 or scp:HMPREF0833_11374 or amic:Ami3637_01885 or mas:Mahau_2804 or bmyo:BG05_815 or bacq:DOE78_10480 or ruj:E5Z56_10245 or aoe:Clos_0194 or kzo:NCTC404_02059 or abut:Ami103574_14965.
- 0.5 L-Alanine + 0.25 L-Arginine + 0.5 L-Asparagine + 0.5 L-Aspartate + 0.05 L-Cysteine + 0.25 L-Glutamine + 0.5 L-Glutamate + 0.5 Glycine + 0.05 L-Histidine + 0.5 L-Isoleucine + 0.5 L-Leucine + 0.5 L-Lysine + 0.25 L-Methionine + 0.5 L-Phenylalanine + 0.25 L-Proline + 0.5 L-Serine + 0.5 L-Threonine + 0.05 L-Tryptophan + 0.25 L-Tyrosine + 0.5 L-Valine + H2O + 20 ATP => Protein biosynthesis + 20 ADP + 20 Phosphate in the cytosol. Protein biosynthesis, no gene assigned.
- 0.4 Protein biosynthesis + 0.15 RNA transcription + 0.05 DNA replication + 0.05 Lipid + 0.2 Cofactor Pool + 20 H2O + 20 ATP => Biomass + 20 ADP + 20 Phosphate in the cytosol. Biomass Reaction, no gene assigned.
- tRNA uridine + C15812 + ATP <=> tRNA containing s2U + C15811 + PPi + AMP in the cytosol. [enzyme]-S-sulfanylcysteine:tRNA-uridine sulfurtransferase(ATP-hydrolysing) (EC 2.8.1.4), encoded by rxy:Rxyl_1354 or eac:EAL2_c12510.
- 2 GTP <=> cdiGMP + 2 PPi + 2 H+ in the cytosol. Pled (EC 2.7.7.65), encoded by pseg:D3H65_14115 or lit:FPZ52_07580 or mgm:Mmc1_1399 or drm:Dred_1554 or byl:A4V09_07895 or clj:CLJU_c28290 or iod:EJO50_16385 or slr:L21SP2_2865 or kst:KSMBR1_1896 or afw:Anae109_2257 or sua:Saut_0637 or gca:Galf_1641 or dal:Dalk_2974 or mev:Metev_1159 or mbu:Mbur_2108 or caby:Cabys_1654 or rjg:CCGE525_08295 or plg:NCTC10937_03153 or gph:GEMMAAP_03145 or ctet:BN906_02178 or mfz:AOB57_012800 or hor:Hore_12380 or awa:AA650_14330 or gtl:EP073_00665 or pdc:CDIF630_00650 or dth:DICTH_0403 or micg:GJV80_17860 or pfv:Psefu_3379 or kal:KALB_2852 or jag:GJA_1483 or meso:BSQ44_12385 or amih:CO731_02849 or ful:C4N20_05215 or mhaz:BHR79_03895 or tjr:TherJR_1765 or nam:NAMH_1114 or mzi:HWN40_06070 or gsb:GSUB_11755 or nsa:Nitsa_1620 or mhor:MSHOH_2111.
- H2O + cdiGMP <=> 5'-Phosphoguanylyl(3'->5')guanosine + H+ in the cytosol. Phosphodiesterase (Misleading) (EC 3.1.4.52), encoded by ksc:CD178_01337 or gxl:H845_1457 or lbq:CKQ53_14005 or enf:AKI40_0896 or cko:CKO_00437 or kna:B0W47_00985 or keu:S101446_02025.
- Dihydrolipoamide + NAD <=> Lipoamide + NADH + H+ in the cytosol. Dihydrolipoamide Dehydrogenase (EC 1.8.1.4), encoded by fpla:A4U99_06850 or bcac:CGC64_03615 or tfr:BR63_11875.
- Pyruvate + H+ + Lipoamide => S-Acetyldihydrolipoamide + CO2 in the cytosol. PYRUVATEDECARB-RXN (EC 1.2.4.1), encoded by lwd:JCM16777_0427 or smf:Smon_1218 or sace:GIY23_15770 or ssq:SSUD9_1865.
- 3-Methyl-2-oxobutanoate + H+ + Lipoamide => S-(2-Methylpropionyl)-dihydrolipoamide + CO2 in the cytosol. 3-Methyl-2-Oxobutanoate:Lipoamide Oxidoreductase(Decarboxylating And Acceptor-2-Methylpropanoylating) (EC 1.2.4.4), encoded by vbs:EGM51_15505.
- 2-Oxo-3-methylvalerate + H+ + Lipoamide <=> S-(2-Methylbutanoyl)-dihydrolipoamide + CO2 in the cytosol. 2-oxoisovalerate dehydrogenase, putative / 3-methyl-2-oxobutanoate dehydrogenase, putative / branched-chain alpha-keto acid dehydrogenase E1 alpha subunit, putative (EC 1.2.4.4), encoded by vbs:EGM51_15505.
- N-Acyl-L-homoserine lactone + H2O <=> N-Acyl-L-homoserine + H+ in the cytosol. N-acyl-L-homoserine-lactone lactonohydrolase (EC 3.1.1.81), encoded by obj:EIO64_15410.
- Monocarboxylic acid amide + H2O <=> Carboxylic acid + NH3 in the cytosol. Monocarboxylic acid amide amidohydrolase (EC 3.5.1.4), encoded by vei:Veis_0353 or baco:OXB_1528 or lagg:B0E33_10030 or ele:Elen_2928.
- 2-Dehydro-D-galactonate + NADP <=> 2,5-diketo-D-gluconate + NADPH + H+ in the cytosol. 2-dehydro-L-idonate:NADP+ 5-oxidoreductase (EC 1.1.1.274), encoded by tpi:TREPR_0720 or mmil:sm9_1609.
- Adenylylselenate + ATP <=> 3'-Phosphoadenylylselenate + ADP + H+ in the cytosol. ATP:adenylylsulfate 3'-phosphotransferase (EC 2.7.1.25), encoded by nmv:NITMOv2_0338 or brk:CWS35_01960 or xau:Xaut_1400 or aol:S58_11700 or gdj:Gdia_3126 or aar:Acear_1950 or cfm:BJL90_12025 or och:CES85_5323 or rpc:RPC_4017.
- H2O + Adenosine 3-5-bisphosphate => Phosphate + AMP in the cytosol. 3'(2'),5'-BISPHOSPHATE-NUCLEOTIDASE-RXN (EC 3.1.3.7), encoded by abut:Ami103574_06765 or tid:Thein_1064 or fco:FCOL_01165 or amij:EQM06_01730 or ccl:Clocl_1308 or kst:KSMBR1_2007 or dat:HRM2_10850.
- 5beta-Cholestane-3alpha,7alpha,26-triol + NAD <=> 3alpha,7alpha-Dihydroxy-5beta-cholestan-26-al + NADH + H+ in the cytosol. rxn03282 (EC 1.1.1.1), encoded by bfr:BF1290 or bip:Bint_0115 or reu:Reut_C6321 or bcz:BCE33L3221.
- H2O + NAD + 3alpha,7alpha-Dihydroxy-5beta-cholestan-26-al <=> 3alpha,7alpha-Dihydroxy-5beta-cholestanate + NADH + 2 H+ in the cytosol. 3alpha,7alpha-Dihydroxy-5beta-cholestan-26-al:NAD+ oxidoreductase (EC 1.2.1.3), encoded by psub:Pelsub_P2606 or dov:DSCO28_43750.
- 2-Propyn-1-al + H2O + NAD <=> Propynoate + NADH + 2 H+ in the cytosol. 2-Propyn-1-al:NAD+ oxidoreductase (EC 1.2.1.3), encoded by psub:Pelsub_P2606 or dov:DSCO28_43750.
- Vitamin K + NADH + H+ <=> Reduced Vitamin K + NAD in the cytosol. NADH:(quinone-acceptor) oxidoreductase (EC 1.6.5.2), encoded by rpj:N234_36945 or ppol:X809_34520 or bfm:BP422_09060 or ppy:PPE_03463 or dat:HRM2_16600 or bbp:BBPR_1114.
- H2S2O3 + O-Acetyl-L-serine + trdrd <=> Sulfite + Acetate + H+ + L-Cysteine + trdox in the cytosol. O3-Acetyl-L-serine acetate-lyase (adding hydrogen sulfide) (EC 2.5.1.47, 2.5.1.49), encoded by clb:Clo1100_3840 or amij:EQM06_02395 or cmiu:B1H56_02410 or csci:HDCHBGLK_02428 or bpb:bpr_I1089.
- 3 H2O + NADP + H2S <=> NADPH + 5 H+ + Sulfite in the cytosol. Hydrogen Sulfide Nadp Oxidoreductase, encoded by rpc:RPC_0660 or elim:B2M23_17880 or eac:EAL2_808p03080 or cae:SMB_G1540 or elm:ELI_2230 or elm:ELI_2229 or eac:EAL2_808p03070.
- H2O + 2 NAD + L-Histidinol <=> 2 NADH + 3 H+ + L-Histidine in the cytosol. Histidinol dehydrogenase (EC 1.1.1.23), encoded by cdf:CD630_15820.
- 2-amino-2-deoxyisochorismic acid + FMN => 2-Amino-3-[(1-carboxyethenyl)oxy]benzoate + H+ + FMNH2 in the cytosol. (2S)-2-amino-4-deoxychorismate:FMN oxidoreductase (EC 1.3.99.24), encoded by sgb:WQO_33810.
- NADH + FAD + H+ <=> NAD + FADH2 in the cytosol. Fadh2:Nad+ Oxidoreductase (EC 1.5.1.37), encoded by psil:PMA3_18105.
- NADH + 2 H+ + Riboflavin <=> Reduced riboflavin + NAD in the cytosol. Reduced-Riboflavin:Nad+ Oxidoreductase (EC 1.5.1.30, 1.5.1.41), encoded by psil:PMA3_18105.
- Se-Adenosylselenohomocysteine + H2O <=> Selenohomocysteine + Adenosine in the cytosol. Se-Adenosylselenohomocysteine hydrolase (EC 3.3.1.1), encoded by amij:EQM06_01260.
- [Protein]-L-serine + UDP-N-acetylglucosamine <=> [Protein]-3-O-(N-acetyl-D-glucosaminyl)-L-serine + UDP in the cytosol. UDP-N-acetyl-D-glucosamine:protein-O-beta-N-acetyl-D-glucosaminyl transferase (EC 2.4.1.255), encoded by maes:Ga0123461_0180.
- ATP + N-Acetyl-beta-D-glucosamine <=> 2-acetamido-2-deoxy-1-O-phosphonato-alpha-D-glucopyranose + ADP + H+ in the cytosol. ATP:N-acetyl-D-glucosamine 1-phosphotransferase (EC 2.7.1.162), encoded by rhl:LPU83_0029 or mro:MROS_1678.
- NAD + 4-(Phosphonooxy)-threonine => NADH + CO2 + 3-Amino-2-oxopropyl phosphate in the cytosol. 4-(phosphonooxy)threonine:NAD oxidoreductase (EC 1.1.1.262), encoded by rhj:HZY79_12550.
- H+ + Tartrate => CO2 + Glycerate in the cytosol. (R,R)-Tartrate Carboxy-Lyase (D-Glycerate-Forming) (EC 4.1.1.73), encoded by cce:Ccel_2567.
- UDP-glucose + H2O + NAD => UDPglucuronate + NADH + 4 H+ in the cytosol. Udp Glucose Nad 6 Oxidoreductase, encoded by cbol:CGC65_26835 or cls:CXIVA_25190.
- dTDPglucose <=> dTDP-galactose in the cytosol. dTDPglucose 4-epimerase (EC 5.1.3.2), encoded by mtho:MOTHE_c06240.
- (2Z,6Z,10Z,14Z,18Z,22Z,26Z,30Z,34E,38E)-3,7,11,15,19,23,27,31,35,39,43-undecamethyltetratetraconta-2,6,10,14,18,22,26,30,34,38,42-undecaen-1-yl phosphate + UDP-glucose <=> alpha-D-Glucopyranosyl-diphospho-ditrans,octacis-undecaprenol + UMP in the cytosol. UDP-glucose:ditrans,octacis-undecaprenyl-phosphate glucose phosphotransferase (EC 2.7.8.31), encoded by pbor:BSF38_00473.
- Purine + Ribose 1-phosphate => Nebularine + Phosphate in the cytosol. Purine-Nucleoside:Phosphate Ribosyltransferase (EC 2.4.2.1), encoded by amij:EQM06_06780 or ols:Olsu_1422.
- Citrate <=> Isocitrate in the cytosol. Aconitate Hydratase, Glyoxysome (EC 4.2.1.3), encoded by amic:Ami3637_12635.
- H2O + ATP + Selenomethionine <=> Se-Adenosylselenomethionine + Phosphate + PPi + H+ in the cytosol. Atp:L-Selenomethione S-Adenosyltransferase (EC 2.5.1.6), encoded by amij:EQM06_11585.
- Starch <=> Dextrin in the cytosol. Alpha-Amylase, Amy3, Putative / 1,4-Alpha-D-Glucan Glucanohydrolase, Putative (EC 3.2.1.1), encoded by ruj:E5Z56_01315.
- H2O2 + Methanol => 2 H2O + Formaldehyde in the cytosol. Methanol Hydrogen Peroxide Oxidoreductase (EC 1.11.1.21, 1.11.1.6, 1.11.1.7), encoded by amic:Ami3637_15845.
- tRNA with a 3' cytidine + CTP <=> tRNA with a 3' CC + PPi + H+ in the cytosol. CTP:tRNA cytidylyltransferase (EC 2.7.7.72), encoded by dae:Dtox_0608 or dak:DaAHT2_2074 or amic:Ami3637_01215.
- tRNA with a 3' CC + ATP <=> tRNA with a 3' CCA end + PPi + H+ in the cytosol. ATP:tRNA adenylyltransferase (EC 2.7.7.72), encoded by dae:Dtox_0608 or dak:DaAHT2_2074 or amic:Ami3637_01215.
- NADH + H+ + Oxidized glutathione <=> NAD + 2 GSH in the cytosol. glutathione-disulfide reductase (EC 1.8.1.7), encoded by llm:llmg_2331.
- Base Q + tRNA guanine <=> tRNA queuine + Guanine in the cytosol. tRNA-guanine:queuine tRNA-ribosyltransferase (EC 2.4.2.29), encoded by abut:Ami103574_08125 or psf:PSE_3210.
- H+ + 5 PRPP + 3 Quinolinate => 6 PPi + 13 CO + 3 Nicotinate ribonucleotide in the cytosol. Nicotinate Nucleotide Pyrophosphate Phosphoribosyltransferase Carboxylating, encoded by elim:B2M23_13965.
- 3 Fumarate + ProtoporphyrinogenIX <=> 3 Succinate + Protoporphyrin in the cytosol. protoporphyrinogen oxidase (anaerobic) (EC 1.3.3.4), no gene assigned.
- 3 O2 + 6 H+ + ProtoporphyrinogenIX <=> 6 H2O + Protoporphyrin in the cytosol. Protoporphyrinogen oxidase (EC 1.3.3.4), no gene assigned.
- dATP + 0.5 dCTP + TTP + 0.5 dGTP + 4 ATP + H2O => DNA replication + 4 ADP + 4 Phosphate + PPi in the cytosol. DNA replication, no gene assigned.
- CDP-1,2-ditetradecanoylglycerol + H2O <=> CMP + H+ + 1,2-ditetradecanoyl-sn-glycerol 3-phosphate in the cytosol. CDP-Diacylglycerol pyrophostatase (n-C14:0) (EC 3.6.1.26), no gene assigned.
- 1-tetradecanoyl-sn-glycerol 3-phosphate + H+ + Myristoyl-ACP <=> 1,2-ditetradecanoyl-sn-glycerol 3-phosphate + ACP in the cytosol. 1-tetradecanoyl-sn-glycerol 3-phosphate O-acyltransferase (n-C14:0) (EC 2.3.1.51), no gene assigned.
- Glycerol-3-phosphate + Myristoyl-ACP <=> ACP + 1-tetradecanoyl-sn-glycerol 3-phosphate in the cytosol. glycerol-3-phosphate acyltransferase (C14:0) (EC 2.3.1.15), no gene assigned.
- 1,2-Diacyl-sn-glycerol ditetradecanoyl + ATP <=> ADP + 1,2-ditetradecanoyl-sn-glycerol 3-phosphate in the cytosol. diacylglycerol kinase (n-C14:0) (EC 2.7.1.107), no gene assigned.
- CDP-1,2-dihexadecanoylglycerol + H2O <=> 1,2-dihexadecanoyl-sn-glycerol 3-phosphate + CMP + H+ in the cytosol. CDP-Diacylglycerol pyrophostatase (n-C16:0) (EC 3.6.1.26), no gene assigned.
- 1-hexadecanoyl-sn-glycerol 3-phosphate + Palmitoyl-CoA <=> CoA + 1,2-dihexadecanoyl-sn-glycerol 3-phosphate in the cytosol. palmitoyl-1-acylglycerol-3-phosphate O-acyltransferase (EC 2.3.1.51), no gene assigned.
- H2O + 1,2-dihexadecanoyl-sn-glycerol 3-phosphate <=> 2-hexadecanoyl-sn-glycerol 3-phosphate + H+ + Palmitate in the cytosol. Phospholipase A1 (phosphatidate, n-C16:0) (periplasm) (EC 3.1.1.32), no gene assigned.
- H2O + 2-hexadecanoyl-sn-glycerol 3-phosphate <=> 2 H+ + Glycerol-3-phosphate + Palmitate in the cytosol. Lysophospholipase L2 (2-acylglycerophosphotidate, n-C16:0) (EC 3.1.1.5), no gene assigned.
- Glycerol-3-phosphate + CDP-1,2-dihexadecanoylglycerol <=> CMP + Phosphatidylglycerophosphate dihexadecanoyl in the cytosol. Phosphatidylglycerol synthase (n-C16:0) (EC 2.7.8.5), no gene assigned.
- 0.005 Phosphatidylglycerophosphate ditetradecanoyl + 0.005 Phosphatidylglycerophosphate dihexadecanoyl + 0.005 Phosphatidylglycerol dioctadecanoyl + 0.005 Diglucosyl-1,2 dimyristoylglycerol + 0.005 Monoglucosyl-1,2 dimyristoylglycerol + 0.005 Diglucosyl-1,2 dipalmitoylglycerol + 0.005 Monoglucosyl-1,2 dipalmitoylglycerol => Lipid in the cytosol. Lipid composition, no gene assigned.
- H+ + Glycerol-3-phosphate + Palmitoyl-CoA <=> CoA + 1-hexadecanoyl-sn-glycerol 3-phosphate in the cytosol. Glycerol-3-Phosphate: Acyl-Coa Acyltransferase (16:0) (EC 2.3.1.15), no gene assigned.
- Glycerol-3-phosphate + CDP-1,2-ditetradecanoylglycerol <=> CMP + Phosphatidylglycerophosphate ditetradecanoyl in the cytosol. Phosphatidylglycerol synthase (n-C14:0) (EC 2.7.8.5), no gene assigned.
- 1,2-Diacyl-sn-glycerol dihexadecanoyl + ATP <=> ADP + 1,2-dihexadecanoyl-sn-glycerol 3-phosphate in the cytosol. diacylglycerol kinase (n-C16:0) (EC 2.7.1.107), no gene assigned.
- 0.5 CTP + 0.5 UTP + 2 ATP + 0.5 GTP + H2O => RNA transcription + 2 ADP + 2 Phosphate + PPi in the cytosol. RNA transcription, no gene assigned.
- H+ + strcoa + 1-octadecanoyl-sn-glycerol 3-phosphate <=> 1,2-dioctadecanoyl-sn-glycerol 3-phosphate + CoA in the cytosol. stearoyl-1-acylglycerol-3-phosphate O-acyltransferase (EC 2.3.1.51), no gene assigned.
- cardiolipin tetraoctadecanoyl + H2O <=> 1,2-dioctadecanoyl-sn-glycerol 3-phosphate + Phosphatidylglycerol dioctadecanoyl in the cytosol. cardiolipin hydrolase (periplasm, n-C18:0), no gene assigned.
- 2 Phosphatidylglycerol dioctadecanoyl <=> cardiolipin tetraoctadecanoyl + Glycerol in the cytosol. cardiolipin synthase (periplasmic, n-C18:0), no gene assigned.
- 2 K+ [extracellular] + H2O [extracellular] + ATP [cytosol] + 3 Na+ [extracellular] <=> ADP [cytosol] + Phosphate [cytosol] + H+ [cytosol] + 2 K+ [cytosol] + 3 Na+ [cytosol]. Sodium Pump (EC 3.6.3.9, 7.2.2.l), no gene assigned.
- NH3 + H+ + 5-Dehydroquinate => 4 H2O + ABEE in the cytosol. RXN-10033, no gene assigned.
- 0.005 Mn2+ + 0.005 Na+ + 0.005 Ca2+ + 0.005 K+ + 0.005 BIOT + 0.005 PAN + 0.005 Pyridoxol + 0.005 Folate + 0.005 Nicotinamide + 0.005 ABEE + 0.005 Riboflavin + 0.005 Thiamin + 0.005 Co2+ + 0.005 Mg + 0.005 Fe2+ + 0.005 Cl- + 0.005 Acetyl-CoA + 0.0005 CoA + 0.0005 FAD + 0.005 NAD + 0.005 NADH + 0.005 NADP + 0.005 NADPH + 0.005 ATP + 0.005 ADP + 0.5 Phosphate + 0.005 PPi + 0.005 GTP + 0.005 GDP => Cofactor Pool in the cytosol. Cofactor Pool, no gene assigned.
- NADPH + O2 + 2 H+ + Palmitoyl-CoA <=> 2 H2O + NADP + Hexadecenoyl-CoA in the cytosol. Palmitoyl-CoA desaturase (n-C16:0CoA -> n-C16:1CoA), no gene assigned.
- Hexadecenoyl-CoA + 7 H2O + 7 NAD + NADPH + 7 O2 + 7 CoA <=> 7 NADH + NADP + 8 Acetyl-CoA + 7 H2O2 + 7 H+ in the cytosol. Fatty acid oxidation (double bond on even num. carbon), peroxisomal, no gene assigned.
- H2O + 7 ATP + 14 NADPH + 8 Acetyl-CoA + 6 H+ => 14 NADP + 7 ADP + 7 Phosphate + 8 CoA + Palmitate in the cytosol. FA_Synth, no gene assigned.
- 8 H2O + 8 NAD + NADPH + 8 O2 + 8 CoA + Octadecenoyl-CoA <=> 8 NADH + NADP + 9 Acetyl-CoA + 8 H2O2 + 8 H+ in the cytosol. Fatty acid oxidation (double bond on even num. carbon), peroxisomal, no gene assigned.
- UDP-glucose + 1,2-Diacyl-sn-glycerol ditetradecanoyl <=> UDP + Monoglucosyl-1,2 dimyristoylglycerol in the cytosol. myristoyl-UDP-glucosyltransferase (monoglucosyl), no gene assigned.
- UDP-glucose + Monoglucosyl-1,2 dimyristoylglycerol <=> UDP + Diglucosyl-1,2 dimyristoylglycerol in the cytosol. myristoyl-UDP-glucosyltransferase (diglucosyl), no gene assigned.
- UDP-glucose + 1,2-Diacyl-sn-glycerol dihexadecanoyl <=> UDP + Monoglucosyl-1,2 dipalmitoylglycerol in the cytosol. palmitoyl-UDP-glucosyltransferase (monoglucosyl), no gene assigned.
- Monoglucosyl-1,2 dipalmitoylglycerol + UDP-glucose <=> Diglucosyl-1,2 dipalmitoylglycerol + UDP in the cytosol. palmitoyl-UDP-glucosyltransferase (diglucosyl), no gene assigned.
- NADPH + O2 + 2 H+ + strcoa <=> Octadecenoyl-CoA + 2 H2O + NADP in the cytosol. stearoyl-CoA desaturase (n-C18:0CoA -> n-C18:1CoA), no gene assigned.
- Cyanoglycoside + H2O <=> Cyanohydrin + D-Glucose in the cytosol. Cyanoglycoside glucohydrolase (EC 3.2.1.21), encoded by mfol:DXT68_14260.
- Galactose + D-Glucose => LACT + H2O in the cytosol. B-Galactosidase (EC 3.2.1.108, 3.2.1.23), encoded by para:BTO02_30470.
- UDP-glucose + Cyanohydrin <=> Cyanoglycoside + UDP in the cytosol. UDPglucose:(S)-4-hydroxymandelonitrile beta-D-glucosyltransferase (EC 2.4.1.178, 2.4.1.63, 2.4.1.85), no gene assigned.